TGF-beta signaling pathway - Xiphias gladius (swordfish)
KEGG pathway xgl04350
Organism: Xiphias gladius (swordfish) (Eukaryotes > Animals > Fishes > other Teleostei)
Derived from the reference map by orthology, which does not show that the pathway is active here.
Class: Environmental Information Processing > Signal transduction

## Interactions and regulation (reference wiring, genes placed by orthology)
- bmp2b group (bmp2b, bmp16, admp, bmp4, bmp6, 120794488 [BMP2]) activates bmpr1aa group (bmpr1aa, bmpr1ba, bmpr1bb, acvr1l, 120801324 [ACVR1]).
- bmpr1aa group activates smad1/smad5/smad9 by phosphorylation.
- bmpr1aa group binds acvr2aa group (acvr2aa, 120797983 [BMPR2], 120801369 [BMPR2], 120798097 [ACVR2A]) and the complex of hjv + neo1a.
- inhbb activates bmpr1aa group.
- The complex of Fe3+ + tfa activates tfr1b/tfr1a.
- tfr1b/tfr1a activates tfr2.
- tfr2 binds hjv.
- Fe3+ binds tfa.
- neo1a binds hjv.
- rgmd/rgma/rgmb binds bmpr1aa group.
- smad1/smad5/smad9 activates smad10a group (smad10a, smad4a, 120783821 [SMAD4], 120805209 [SMAD4]).
- grem1a/grem1b/grem2a inhibits bmp16 group (bmp2b, bmp16, admp, bmp4, bmp5, bmp6, bmp7b, bmp8a, gdf5, gdf6a, gdf6b, amh, 120794488 [BMP2], 120782909 [BMP7], 120787546 [AMH]).
- bmp16 group activates 120797983 [BMPR2]/120801369 [BMPR2].
- nbl1 inhibits bmp16 group.
- chrd inhibits bmp16 group.
- admp group (bmp2b, bmp16, admp, bmp4, 120794488 [BMP2]) activates bmpr1aa group.
- nog2 group (nog2, nog1, nog3, 120800680 [NOG]) inhibits bmp16 group.
- bambia inhibits bmpr1aa group.
- The complex of smad10a group + smad1/smad5/smad9 induces expression of id1 group (id1, id2a, id3, id4).
- mapk3/mapk1 inhibits smad1/smad5/smad9 and smad2 group (smad2, smad3b, 120804852 [SMAD2], 120789455 [SMAD3]).
- smad2 group activates smad10a group.
- tmem53/si:dkey-5i3.5/120803492 [TMEM53] inhibits smad1/smad5/smad9.
- lemd3 inhibits smad1/smad5/smad9 and smad2 group.
- thbs1b/120795957 [THBS1] inhibits ltbp1.
- ltbp1 inhibits tgfb1a group (tgfb1a, tgfb2, tgfb5, tgfb3, 120789452 [TGFB3]).
- tgfb1a group activates 120784290 [TGFBR2]/120786336 [TGFBR2]/120802043 [TGFBR2].
- 120784290 [TGFBR2]/120786336 [TGFBR2]/120802043 [TGFBR2] activates rhoab group (rhoab, rhoaa, rhoca, 120803515 [RHOA], 120803517 [RHOA], 120807293 [RHOA]) and ppp2r1bb group (ppp2r1bb, ppp2cab, 120785263 [PPP2C], 120804825 [PPP2C]).
- ppp2r1bb group activates rps6kb1a/120792170 [RPS6KB]/120800006 [RPS6KB] by dephosphorylation.
- rhoab group activates rock1.
- dcn inhibits tgfb1a group.
- tnfb/tnfa indirectly activates smad6b/smad7/120796391 [SMAD6].
- smad6b/smad7/120796391 [SMAD6] inhibits smad2 group and smad1/smad5/smad9.
- smad6b/smad7/120796391 [SMAD6] binds smurf2/smurf1/120800152 [SMURF].
- smurf2/smurf1/120800152 [SMURF] inhibits the complex of 120784290 [TGFBR2]/120786336 [TGFBR2]/120802043 [TGFBR2] + tgfbr1b.
- bambia inhibits tgfbr1b.
- tgfbr1b activates smad2 group by phosphorylation.
- zfyve9b/zfyve9a/zfyve16 dissociates from smad2 group.
- The complex of smad10a group + smad2 group activates the complex of 120801765 [TFDP1] + e2f4/e2f5/120804707 [E2F4_5] + rbl1.
- The complex of 120801765 [TFDP1] + e2f4/e2f5/120804707 [E2F4_5] + rbl1 represses expression of mych/myca/120800118 [MYC].
- mych/myca/120800118 [MYC] inhibits cdkn2.
- The complex of skp1 + 120789562 [CUL1] + rbx1 inhibits smad2 group.
- skib/skia binds the complex of ncor1 + skila + hdac1/120789162 [HDAC1_2]/120795513 [HDAC1_2] + sin3aa/120790141 [SIN3A].
- The complex of skib/skia + ncor1 + skila + hdac1/120789162 [HDAC1_2]/120795513 [HDAC1_2] + sin3aa/120790141 [SIN3A] inhibits smad10a group.
- fmoda/fmodb/zgc:113307 inhibits tgfb1a group.
- emp3a/120804017 [EMP3] binds 120784290 [TGFBR2]/120786336 [TGFBR2]/120802043 [TGFBR2].
- lrrc32/nrros/120784925 [LRRC32] activates tgfb1a group by binding.
- tgif1/120783269 [TGIF2] inhibits smad2 group.
- The complex of sp1 + crebbpb group (crebbpb, ep300b, crebbpa, 120794208 [EP300]) induces expression of cdkn2.
- fsta inhibits inhbaa/inhbab/inhbb.
- inhbaa/inhbab/inhbb activates acvr2ba group (acvr2aa, acvr2ba, 120798097 [ACVR2A], 120799494 [ACVR2B]).
- inhbaa/inhbab/inhbb inhibits tgfb1a group and ndr2/spaw/ndr1.
- ndr2/spaw/ndr1 activates acvr2ba group.
- lft1 inhibits tgfb1a group and ndr2/spaw/ndr1.
- bambia inhibits acvr1l group (acvr1l, acvr1ba, 120801324 [ACVR1], 120807006 [ACVR1B]).
- acvr1l group activates smad2 group by phosphorylation.
- acvr1ba/120807006 [ACVR1B]/120801411 [ACVR1C] activates smad2 group by phosphorylation.
- The complex of smad10a group + smad2 group induces expression of pitx2.

## Genes
- skp1 (120803142): S-phase kinase-associated protein 1 [K03094]
- tnfb (120784265): tumor necrosis factor b (TNF superfamily, member 2) [K03156]
- tnfa (120786357): tumor necrosis factor a (TNF superfamily, member 2) [K03156]
- 120789562: cullin 1 [K03347]
- ppp2r1bb (120791923): serine/threonine-protein phosphatase 2A regulatory subunit A [K03456]
- rbx1 (120783375): E3 ubiquitin-protein ligase RBX1 [K03868; EC 2.3.2.32]
- mapk3 (120782944): mitogen-activated protein kinase 3 [K04371; EC 2.7.11.24]
- mapk1 (120805165): mitogen-activated protein kinase 1 [K04371; EC 2.7.11.24]
- mych (120783284): myelocytomatosis oncogene homolog [K04377]
- myca (120789537): transcriptional regulator Myc-A isoform X1 [K04377]
- 120800118: Myc proto-oncogene protein [K04377]
- 120785263: serine/threonine-protein phosphatase 2A catalytic subunit alpha isoform-like isoform X1 [K04382; EC 3.1.3.16]
- ppp2cab (120802780): serine/threonine-protein phosphatase 2A catalytic subunit alpha isoform [K04382; EC 3.1.3.16]
- 120804825: serine/threonine-protein phosphatase 2A catalytic subunit beta isoform isoform X1 [K04382; EC 3.1.3.16]
- 120784290: TGF-beta receptor type-2-like [K04388; EC 2.7.11.30]
- 120786336: TGF-beta receptor type-2-like isoform X1 [K04388; EC 2.7.11.30]
- 120802043: TGF-beta receptor type-2-like [K04388; EC 2.7.11.30]
- crebbpb (120783384): CREB binding protein b isoform X1 [K04498; EC 2.3.1.48]
- ep300b (120788269): histone acetyltransferase p300 isoform X1 [K04498; EC 2.3.1.48]
- 120794208: histone acetyltransferase p300-like isoform X1 [K04498; EC 2.3.1.48]
- crebbpa (120799899): CREB-binding protein isoform X1 [K04498; EC 2.3.1.48]
- 120804852: mothers against decapentaplegic homolog 2 [K04500]
- smad2 (120806316): mothers against decapentaplegic homolog 2 [K04500]
- 120783821: mothers against decapentaplegic homolog 4 [K04501]
- smad10a (120786932): mothers against decapentaplegic homolog 4 [K04501]
- 120805209: mothers against decapentaplegic homolog 4 [K04501]
- smad4a (120806078): mothers against decapentaplegic homolog 4 [K04501]
- 120803515: rho-related GTP-binding protein RhoA-D isoform X1 [K04513]
- 120803517: rho-related GTP-binding protein RhoA-C-like [K04513]
- rhoab (120803582): rho-related GTP-binding protein RhoA-B [K04513]
- rhoaa (120803897): rho-related GTP-binding protein RhoA-A [K04513]
- rhoca (120807153): ras homolog family member Ca [K04513]
- 120807293: rho-related GTP-binding protein RhoA-B [K04513]
- rock1 (120798555): rho-associated protein kinase 1 isoform X1 [K04514; EC 2.7.11.39]
- ncor1 (120802100): nuclear receptor co-repressor 1 [K04650]
- chrd (120792499): chordin [K04657]
- nog2 (120787044): noggin [K04658]
- nog1 (120787698): noggin [K04658]
- nog3 (120794452): noggin [K04658]
- 120800680: noggin [K04658]
- dcn (120801417): decorin [K04660]
- fsta (120804705): follistatin [K04661]
- bmp4 (120795913): bone morphogenetic protein 4 [K04662]
- bmp5 (120796066): bone morphogenetic protein 5 [K04663]
- gdf5 (120807161): growth differentiation factor 5 [K04664]
- 120787546: anti-mullerian hormone [K04665]
- amh (120790490): anti-mullerian hormone [K04665]
- ndr2 (120794523): nodal [K04666]
- spaw (120805780): nodal [K04666]
- ndr1 (120806621): nodal [K04666]
- inhbaa (120789896): inhibin beta A chain [K04667]
- inhbab (120799706): inhibin beta A chain [K04667]
- lft1 (120789284): left-right determination factor [K04668]
- 120798097: activin receptor type-2A [K04670; EC 2.7.11.30]
- acvr2aa (120801179): activin receptor type-2A [K04670; EC 2.7.11.30]
- 120797983: bone morphogenetic protein receptor type-2-like [K04671; EC 2.7.11.30]
- 120801369: bone morphogenetic protein receptor type-2-like [K04671; EC 2.7.11.30]
- bmpr1aa (120796968): bone morphogenetic protein receptor, type IAa [K04673; EC 2.7.11.30]
- tgfbr1b (120789804): TGF-beta receptor type-1b [K04674; EC 2.7.11.30]
- acvr1l (120795755): activin receptor type-1 isoform X1 [K04675; EC 2.7.11.30]
- 120801324: activin receptor type-1-like [K04675; EC 2.7.11.30]
- smad1 (120800416): mothers against decapentaplegic homolog 1 [K04676]
- smad6b (120793554): mothers against decapentaplegic homolog 6 [K04677]
- 120796391: mothers against decapentaplegic homolog 6 [K04677]
- smurf2 (120785264): E3 ubiquitin ligase SMURF1/2 [K04678; EC 2.3.2.26]
- smurf1 (120787809): E3 ubiquitin ligase SMURF1/2 [K04678; EC 2.3.2.26]
- 120800152: E3 ubiquitin ligase SMURF1/2 [K04678; EC 2.3.2.26]
- zfyve9b (120790753): MAD, mothers against decapentaplegic interacting protein [K04679]
- zfyve9a (120798837): MAD, mothers against decapentaplegic interacting protein [K04679]
- zfyve16 (120806079): MAD, mothers against decapentaplegic interacting protein [K04679]
- id1 (120807044): DNA-binding protein inhibitor ID1 [K04680]
- rbl1 (120807147): retinoblastoma-like protein 1 [K04681]
- e2f4 (120793594): transcription factor E2F4/5 [K04682]
- e2f5 (120798478): transcription factor E2F4/5 [K04682]
- 120804707: transcription factor E2F4/5 [K04682]
- 120801765: transcription factor Dp-1-like [K04683]
- sp1 (120807114): transcription factor Sp1 [K04684]
- cdkn2 (120800516): cyclin-dependent kinase inhibitor 2B [K04685]
- pitx2 (120785342): paired-like homeodomain transcription factor 2 [K04686]
- 120792170: ribosomal protein S6 kinase beta-1-like [K04688; EC 2.7.11.1]
- 120800006: ribosomal protein S6 kinase beta-2-like [K04688; EC 2.7.11.1]
- rps6kb1a (120802434): ribosomal protein S6 kinase beta-1 isoform X1 [K04688; EC 2.7.11.1]
- hdac1 (120786688): histone deacetylase 1 isoform X1 [K06067; EC 3.5.1.98]
- 120789162: histone deacetylase 2 [K06067; EC 3.5.1.98]
- 120795513: probable histone deacetylase 1-B isoform X1 [K06067; EC 3.5.1.98]
- tfr1b (120789577): transferrin receptor 1b [K06503]
- tfr1a (120798582): transferrin receptor 1a [K06503]
- neo1a (120790198): neogenin [K06766]
- fbn1 (120788044): fibrillin-1 [K06825]
- rgmb (120805777): RGM domain family member B [K06847]
- fmoda (120783048): fibromodulin [K08121]
- zgc:113307 (120783150): fibromodulin [K08121]
- fmodb (120803421): fibromodulin [K08121]
- bambia (120789575): BMP and activin membrane-bound inhibitor [K10162]
- 120790141: paired amphipathic helix protein Sin3a [K11644]
- sin3aa (120793249): paired amphipathic helix protein Sin3a [K11644]
- tgfb1a (120791875): transforming growth factor, beta 1a [K13375]
- tgfb2 (120784280): transforming growth factor beta-2 proprotein [K13376]
- tgfb5 (120784927): transforming growth factor beta-2 proprotein [K13376]
- 120789452: transforming growth factor beta-3 [K13377]
- tgfb3 (120795080): transforming growth factor beta-3 [K13377]
- acvr1ba (120804195): activin A receptor type 1Ba [K13567; EC 2.7.11.30]
- 120807006: activin receptor type-1B-like [K13567; EC 2.7.11.30]
- 120801411: activin receptor type-1C [K13568; EC 2.7.11.30]
- bmpr1ba (120805309): bone morphogenetic protein receptor type-1B [K13578; EC 2.7.11.30]
- bmpr1bb (120806394): bone morphogenetic protein receptor, type IBb isoform X1 [K13578; EC 2.7.11.30]
- acvr2ba (120789891): activin receptor type-2B [K13596; EC 2.7.11.30]
- 120799494: activin receptor type-2B-like isoform X1 [K13596; EC 2.7.11.30]
- tfa (120798775): transferrin-a [K14736]
- bmp6 (120789741): bone morphogenetic protein 6 [K16620]
- 120782909: bone morphogenetic protein 7-like isoform X1 [K16621]
- bmp7b (120804056): bone morphogenetic protein 7b [K16621]
- bmp8a (120786168): bone morphogenetic protein 8 [K16622]
- smad5 (120785224): mothers against decapentaplegic homolog 5 [K16790]
- smad9 (120802586): mothers against decapentaplegic homolog 9 [K16791]
- thbs1b (120788903): thrombospondin-1 [K16857]
- 120795957: thrombospondin-1-like [K16857]
- id2a (120795875): DNA-binding protein inhibitor ID2 [K17693]
- id3 (120794930): DNA-binding protein inhibitor ID3 [K17694]
- id4 (120783722): DNA-binding protein inhibitor ID4 [K17695]
- skila (120798655): Ski-like protein [K18499]
- tgif1 (120790235): homeobox protein TGIF1 [K19383]
- lemd3 (120801356): inner nuclear membrane protein Man1 [K19410]
- 120783269: homeobox protein TGIF2 [K19553]
- nbl1 (120807027): neuroblastoma suppressor of tumorigenicity 1 [K19558]
- ltbp1 (120796302): latent-transforming growth factor beta-binding protein 1 isoform X1 [K19559]
- smad7 (120806382): mothers against decapentaplegic homolog 7 [K19631]
- gdf6a (120784544): growth differentiation factor 6 [K20012]
- gdf6b (120786743): growth differentiation factor 6 [K20012]
- bmp2b (120788680): bone morphogenetic protein 2b [K21283]
- bmp16 (120791503): bone morphogenetic protein 16 [K21283]
- 120794488: bone morphogenetic protein 4-like [K21283]
- admp (120799374): anti-dorsalizing morphogenic protein [K21283]
- inhbb (120801537): inhibin beta B chain [K22687]
- rgmd (120790314): repulsive guidance molecule A [K23096]
- rgma (120793460): repulsive guidance molecule A [K23096]
- hjv (120783700): hemojuvelin [K23100]
- grem1a (120788986): gremlin [K23318]
- grem1b (120795574): gremlin [K23318]
- grem2a (120796575): gremlin [K23318]
- 120796619: thrombospondin type-1 domain-containing protein 4-like [K23377]
- adamtsl7 (120800639): thrombospondin type-1 domain-containing protein 4 [K23377]
- 120789455: mothers against decapentaplegic homolog 3 [K23605]
- smad3b (120793560): mothers against decapentaplegic homolog 3 [K23605]
- tfr2 (120797763): transferrin receptor protein 2 [K23910]
- emp3a (120783093): epithelial membrane protein 3 [K26257]
- 120804017: epithelial membrane protein 3 [K26257]
- 120784925: transforming growth factor beta activator LRRC32 [K26316]
- lrrc32 (120803002): transforming growth factor beta activator LRRC32 [K26316]
- nrros (120790164): transforming growth factor beta activator LRRC33 [K26317]
- skib (120783396): Ski oncogene [K26503]
- skia (120803800): Ski oncogene [K26503]
- si:dkey-5i3.5 (120792813): transmembrane protein 53 [K28359]
- tmem53 (120799456): transmembrane protein 53 [K28359]
- 120803492: transmembrane protein 53 [K28359]
